Bordetella pertussis B3629

Carbohydrate-active enzymes of this genome, by CAZy family (locus or protein name [GenBank protein]).
Taxonomy ID: 520
Lineage: cellular organisms; Bacteria; Pseudomonadati; Pseudomonadota; Betaproteobacteria; Burkholderiales; Alcaligenaceae; Bordetella
Glycoside Hydrolases (GH) in 19 proteins; GlycosylTransferases (GT) in 32 proteins; Carbohydrate Esterases (CE) in 2 proteins; Carbohydrate-Binding Modules (CBM) in 7 proteins

GH3
  B3629_1708 (NagZ) [ALI18483.1]
GH13
  B3629_1041 [ALI17884.1]
  B3629_1036 [ALI17880.1]
GH23
  B3629_2821 [ALI19466.1]
  B3629_0781 [ALI17651.1]
GH23+CBM50+CBM50
  B3629_2956 [ALI19579.1]
GH24
  B3629_0428 [ALI17336.1]
GH31
  B3629_2526 [ALI19205.1]
GH73
  B3629_1091 (FlgJ) [ALI17926.1]
GH102
  B3629_3010 [ALI19625.1]
GH103
  B3629_0678 (MltB) [ALI17565.1]
  B3629_1477 [ALI18281.1]
GHnc
  B3629_1777 [ALI18540.1]
  B3629_3090 [ALI19691.1]
  B3629_1925 [ALI18663.1]
GT2
  B3629_3144 [ALI19737.1]
  B3629_2022 [ALI18746.1]
  B3629_2980 [ALI19598.1]
  B3629_1325 [ALI18142.1]
  B3629_1831 (HmsR) [ALI18586.1]
GT4
  B3629_1323 [ALI18140.1]
  B3629_2888 [ALI19525.1]
  B3629_1326 [ALI18143.1]
  B3629_2886 [ALI19523.1]
  B3629_2812 [ALI19457.1]
  B3629_0089 (BplH) [ALI17028.1]
  B3629_3735 [ALI20277.1]
  B3629_2887 [ALI19524.1]
  B3629_1329 [ALI18146.1]
  B3629_3678 [ALI20225.1]
  B3629_2890 [ALI19527.1]
  B3629_0092 (BplE) [ALI17031.1]
  B3629_2018 (WbpT) [ALI18742.1]
GT9
  B3629_0097 (RfaC) [ALI17036.1]
  B3629_1332 (WaaF) [ALI18149.1]
GT19
  B3629_1141 (LpxB) [ALI17973.1]
GT28
  B3629_2754 (MurG) [ALI19407.1]
GT30
  B3629_0098 (KdtA) [ALI17037.1]
GT51
  B3629_0647 (MrcA) [ALI17536.1]
  B3629_3662 [ALI20210.1]
  B3629_3236 (MtgA) [ALI19823.1]
  B3629_2467 (PbP) [ALI19150.1]
GT104
  B3629_1781 [ALI18544.1]
GT107+GT107
  B3629_2013 (WcbA) [ALI18737.1]
GT119
  B3629_2755 (FtsW) [ALI19408.1]
  B3629_3184 (MrdB) [ALI19774.1]
GT121
  B3629_2191 [ALI18904.1]
CE4+GH153
  B3629_1830 (HmsF) [ALI18585.1]
CE11
  B3629_2748 (LpxC) [ALI19401.1]
CBM48+GH13
  B3629_1040 (GlgB) [ALI17883.1]
  B3629_1039 (GlgX) [ALI17882.1]
  B3629_1038 [ALI17881.1]
CBM50
  B3629_3696 [ALI20241.1]
  B3629_2651 [ALI19312.1]
  B3629_1452 [ALI18258.1]